Organism: Rattus norvegicus (translated from human by orthology)
Evidence: text mining, prediction, high-throughput screens or automatic expansion of pathway diagrams; not curated as such by hand

Text-mined or predicted regulation:
- Transcription factors without a cited paper, each regulates transcription of [this gene product]: A0A8I5ZMQ8, Egr1, Esr1, Ets1, Gata2, Hnf4a, Mitf, Prdm14 [PAZAR, DoRothEA confidence D]

Target: A6KP01
Identifier: A6KP01